# Protein homeostasis > ubiquitin-proteasome system > ubiquitin-fold protein conjugation > Cullin-based ubiquitylation complexes > CUL3-BTB E3 ubiquitin ligase complexes > BTB/POZ substrate adaptor activities > substrate adaptor (NPY)

Organism: Lotus japonicus
Source: MapMan bin assignment (MapMan store resource 543)

Genes assigned to this bin (4):
lotjagi2g1v0408200, lotjagi4g1v0095700, lotjagi5g1v0051900, lotjagi5g1v0323300

Identifier: 19.2.2.8.2.2.8
Parent bin: Protein homeostasis > ubiquitin-proteasome system > ubiquitin-fold protein conjugation > Cullin-based ubiquitylation complexes > CUL3-BTB E3 ubiquitin ligase complexes > BTB/POZ substrate adaptor activities
